Organism: Hansschlegelia beijingensis. Proteins placed by automatic annotation (unreviewed entries).

Sub-pathway: D-glyceraldehyde 3-phosphate and glycerone phosphate from D-glucose
Step 2 of 4: glucose-6-phosphate isomerase (EC 5.3.1.9). Genes: pgi (GGR24_001089, A0A7W6CWP0)
  alpha-D-glucose 6-phosphate = beta-D-fructose 6-phosphate [RHEA:11816]

Sub-pathway: D-glyceraldehyde 3-phosphate from glycerone phosphate
Step 1 of 1: triose-phosphate isomerase (EC 5.3.1.1). Genes: tpiA (GGR24_000950, A0A7W6GEX5)
  D-glyceraldehyde 3-phosphate = dihydroxyacetone phosphate [RHEA:18585]

Sub-pathway: pyruvate from D-glyceraldehyde 3-phosphate
Step 2 of 5: phosphoglycerate kinase (EC 2.7.2.3). Genes: pgk (GGR24_000111, A0A7W6GDX4)
  (2R)-3-phosphoglycerate + ATP = (2R)-3-phospho-glyceroyl phosphate + ADP [RHEA:14801]
Step 3 of 5: phosphoglycerate mutase (2,3-diphosphoglycerate-dependent) (EC 5.4.2.11); phosphoglycerate mutase (2,3-diphosphoglycerate-independent) (EC 5.4.2.12). Genes: gpmA (GGR24_002665, A0A7W6CZK0), gpmA (GGR24_002276, A0A7W6GF84)
  (2R)-2-phosphoglycerate = (2R)-3-phosphoglycerate [RHEA:15901]
Step 4 of 5: phosphopyruvate hydratase (EC 4.2.1.11). Genes: eno (GGR24_001050, A0A7W6D1M5)
  (2R)-2-phosphoglycerate = phosphoenolpyruvate + H2O [RHEA:10164]
Step 5 of 5: pyruvate kinase (EC 2.7.1.40). Genes: GGR24_002099 (A0A7W6GH59)
  pyruvate + ATP = phosphoenolpyruvate + ADP + H(+) [RHEA:18157]

Pathway: glycolysis (carbohydrate degradation) in Hansschlegelia beijingensis.
